Glycogen biosynthesis in Microlunatus soli

Class: Glycan biosynthesis. Proteins placed by automatic annotation (unreviewed entries).

Member: glucose-1-phosphate adenylyltransferase (EC 2.7.7.27). Genes: glgC (SAMN04489812_1172, A0A1H1Q7R3)
  alpha-D-glucose 1-phosphate + ATP + H(+) = ADP-alpha-D-glucose + diphosphate [RHEA:12120]
Member: maltokinase (EC 2.7.1.175). Genes: SAMN04489812_5548 (A0A1H1ZYQ0)
  D-maltose + ATP = alpha-maltose 1-phosphate + ADP + H(+) [RHEA:31915]
Other members. Genes: glgB (SAMN04489812_5547, A0A1H1ZYN4)
